Enterobactin biosynthesis in Ectopseudomonas chengduensis

Class: Siderophore biosynthesis. Proteins placed by automatic annotation (unreviewed entries).

Member. Genes: SAMN05216576_102370 (A0A1G6L445)
  apo-[aryl-carrier protein] + CoA = holo-[aryl-carrier protein] + adenosine 3',5'-bisphosphate + H(+) [RHEA:48404]
  apo-[peptidyl-carrier protein] + CoA = holo-[peptidyl-carrier protein] + adenosine 3',5'-bisphosphate + H(+) [RHEA:46228]
